One subsystem of EMBL GEMs Geodermatophilus obscurus DSM 43160, a genome-scale metabolic model of Geodermatophilus obscurus DSM 43160: 4 reactions and 3 genes.
The model file names no subsystems; reactions are grouped by the subsystem or pathway that their identifiers have in BiGG, VMH, KEGG or MetaCyc, so a group may be only a fragment of its pathway.

- (R)-2,3-Dihydroxy-3-methylpentanoate -> H2O + R 2 Oxo 3 methylpentanoate in the cytosol. Dihydroxy acid dehydratase  2 3 dihydroxy 3 methylpentanoate, no gene assigned.
- H2O + L-Isoleucine + NAD+ <-> H+ + NADH + Ammonium + R 2 Oxo 3 methylpentanoate in the cytosol. Isoleucine dehydrogenase (EC 1.4.1.20, 1.4.1.9), encoded by WP_012950716.1.
- Reduced glutathione + H2O <-> Cys-Gly + L-Glutamate in the extracellular space. Gamma glutamyltransferase (EC 3.4.19, 3.4.19.13), encoded by WP_012948444.1.
- 2-Oxoglutarate + L Ornithine -> L-Glutamate + L-Glutamate 5-semialdehyde in the cytosol. Ornithine transaminase (EC 2.6.1.13), encoded by WP_012948871.1.

Subsystem: Amino acids and related molecules